One subsystem of Haecon_GEMv07 (haecon-GEM), a genome-scale metabolic model of Haemonchus contortus: 4 reactions and 2 genes.

1. MAR08613
   2 aquacob(III)alamin + NADH → 2 cob(II)alamin + H+ + 2 H2O + NAD+  (cytosol)

2. Methionine Synthase
   cob(II)alamin + SAM → SAH + Methylcobalamin  (cytosol)
   Evidence: PMID 10377254

3. ATP:cob(I)alamin Co-beta-adenosyltransferase
   cob(II)alamin + NADH ⇌ cob(I)alamin + H+ + NAD+  (mitochondria)
   Genes: V3C99_001528 or V3C99_012774

4. ATP:cob(I)alamin Co-beta-adenosyltransferase
   ATP + cob(I)alamin + H+ ⇌ cobamide-coenzyme + triphosphate  (mitochondria)
   Genes: V3C99_001528 or V3C99_012774

Genes: V3C99_001528, V3C99_012774

Subsystem: Vitamin B12 metabolism